A KEGG organism pathway
Organism: Macrococcoides caseolyticum (Prokaryotes > Bacteria > Bacilli > Macrococcoides)
Genes are placed on KEGG's reference pathway by orthology. The organism may not use every step.

## Interactions and regulation (reference wiring, genes placed by orthology)
  Key: -> activation, -| inhibition, => induced expression, =| repressed expression, --- binding, -+- dissociation, ..> indirect effect, -/- lost interaction, ... state change.
  MCCL_1791 [luxS] is linked to R-THMF (relation type not given)

## Genes
  MCCL_1791: autoinducer-2 production protein [K07173; EC 4.4.1.21]
  MCCL_0340: ABC transporter, substrate-binding protein [K02055]
  MCCL_0342: conserved hypothetical protein [K02053]
  MCCL_0341: ABC transporter, permease protein [K02054]
  MCCL_0343: conserved hypothetical protein [K02052]
  MCCL_0530: conserved hypothetical protein [K20276]
  MCCL_1455: conserved hypothetical protein [K11752; EC 3.5.4.26, 1.1.1.193]
  MCCL_0290: conserved hypothetical protein [K09936]
  MCCL_1439: conserved hypothetical protein [K20338]
  MCCL_0609: oligopeptide ABC transporter OppA oligopeptide-binding protein homolog [K15580]
  oppB (MCCL_0605): oligopeptide ABC transporter permease protein OppB [K15581]
  oppC (MCCL_0606): oligopeptide ABC transporter permease protein OppC homolog [K15582]
  oppD (MCCL_0607): oligopeptide ABC transporter ATP-binding protein OppD [K15583]
  oppF (MCCL_0608): oligopeptide ABC transporter ATP-binding protein OppF [K10823]
  MCCL_1745: conserved hypothetical protein [K03217]
  MCCL_1546: conserved hypothetical protein [K02250]
  secDF (MCCL_1276): protein translocase membrane protein SecDF subunit [K12257]
  secE (MCCL_1873): preprotein translocase subunit SecE [K03073]
  secG (MCCL_0526): preprotein translocase SecG subunit [K03075]
  secY (MCCL_0215): preprotein translocase SecY subunit [K03076]
  secA (MCCL_0502): preprotein translocase subunit SecA [K03070; EC 7.4.2.8]
  ftsY (MCCL_0819): signal recognition particle GTPase FtsY [K03110]
  ffh (MCCL_0821): signal recognition particle protein [K03106; EC 3.6.5.4]
  MCCL_1163: conserved hypothetical protein [K07699]

This pathway is Quorum sensing - Macrococcoides caseolyticum.
KEGG pathway mcl02024
Class: Cellular Processes > Cellular community - prokaryotes
